Biotin biosynthesis in Capsicum baccatum

Class: Cofactor biosynthesis. Proteins placed by automatic annotation (unreviewed entries).

Other members. Genes: CQW23_15668 (A0A2G2WMW9)
